Organism: Bombus vosnesenskii. Proteins placed by automatic annotation (unreviewed entries).

Sub-pathway: L-glutamate from L-proline
Step 2 of 2: L-glutamate gamma-semialdehyde dehydrogenase (EC 1.2.1.88). Genes: LOC117232948 (A0A6J3K6G3)
  L-glutamate 5-semialdehyde + NAD(+) + H2O = L-glutamate + NADH + 2 H(+) [RHEA:30235]

Pathway: L-proline degradation into L-glutamate (amino-acid degradation) in Bombus vosnesenskii.
